Lysine biosynthesis - Trueperella bernardiae
KEGG pathway tber00300
Organism: Trueperella bernardiae (Prokaryotes > Bacteria > Actinomycetota > Trueperella)
Projected from a reference pathway through KEGG orthologs, so not all of it need apply to this organism.
Class: Metabolism > Amino acid metabolism

## Lysine biosynthesis, DAP dehydrogenase pathway, aspartate => lysine (module M00526, complete in this genome)
Step 1: L-Aspartate => 4-Phospho-L-aspartate. ATP + L-Aspartate <=> ADP + 4-Phospho-L-aspartate (R00480, EC 2.7.2.4). Catalysed by aspartate kinase: QPC17_00015.
Step 2: 4-Phospho-L-aspartate => L-Aspartate 4-semialdehyde. L-Aspartate 4-semialdehyde + Orthophosphate + NADP+ <=> 4-Phospho-L-aspartate + NADPH + H+ (R02291, EC 1.2.1.11). Catalysed by aspartate-semialdehyde dehydrogenase: QPC17_00020.
Step 3: L-Aspartate 4-semialdehyde => (2S,4S)-4-Hydroxy-2,3,4,5-tetrahydrodipicolinate. L-Aspartate 4-semialdehyde + Pyruvate <=> (2S,4S)-4-Hydroxy-2,3,4,5-tetrahydrodipicolinate + H2O (R10147, EC 4.3.3.7). Catalysed by 4-hydroxy-tetrahydrodipicolinate synthase: dapA (QPC17_03205), QPC17_06920.
Step 4: (2S,4S)-4-Hydroxy-2,3,4,5-tetrahydrodipicolinate => 2,3,4,5-Tetrahydrodipicolinate. 2,3,4,5-Tetrahydrodipicolinate + NAD+ + H2O <=> (2S,4S)-4-Hydroxy-2,3,4,5-tetrahydrodipicolinate + NADH + H+ (R04198, EC 1.17.1.8). Catalysed by 4-hydroxy-tetrahydrodipicolinate reductase: dapB (QPC17_03190). Alternatively: 2,3,4,5-Tetrahydrodipicolinate + NADP+ + H2O <=> (2S,4S)-4-Hydroxy-2,3,4,5-tetrahydrodipicolinate + NADPH + H+ (R04199, EC 1.17.1.8). Catalysed by 4-hydroxy-tetrahydrodipicolinate reductase: dapB.
Step 5: 2,3,4,5-Tetrahydrodipicolinate => L-2-Amino-6-oxoheptanedioate. L-2-Amino-6-oxoheptanedioate <=> 2,3,4,5-Tetrahydrodipicolinate + H2O (R04336). Non-enzymatic.
Step 6: L-2-Amino-6-oxoheptanedioate <=> meso-2,6-Diaminoheptanedioate. meso-2,6-Diaminoheptanedioate + NADP+ + H2O <=> L-2-Amino-6-oxoheptanedioate + Ammonia + NADPH + H+ (R02755, EC 1.4.1.16). Catalysed by diaminopimelate dehydrogenase: QPC17_08610.
Step 7: meso-2,6-Diaminoheptanedioate => L-Lysine. meso-2,6-Diaminoheptanedioate <=> L-Lysine + CO2 (R00451, EC 4.1.1.20). Catalysed by diaminopimelate decarboxylase: lysA (QPC17_06815).

## Further reactions
* 2-Oxoadipate <=> L-2-Aminoadipate. L-2-Aminoadipate + 2-Oxoglutarate <=> 2-Oxoadipate + L-Glutamate (R01939, EC 2.6.1.39). Catalysed by 2-aminoadipate transaminase: QPC17_08825.
* N-Succinyl-2-L-amino-6-oxoheptanedioate <=> N-Succinyl-LL-2,6-diaminoheptanedioate. N-Succinyl-LL-2,6-diaminoheptanedioate + 2-Oxoglutarate <=> N-Succinyl-2-L-amino-6-oxoheptanedioate + L-Glutamate (R04475, EC 2.6.1.17). Catalysed by acetylornithine/N-succinyldiaminopimelate aminotransferase: QPC17_04975.
* meso-2,6-Diaminoheptanedioate => UDP-N-acetylmuramoyl-L-alanyl-gamma-D-glutamyl-meso-2,6-diaminopimelate. ATP + UDP-N-acetylmuramoyl-L-alanyl-D-glutamate + meso-2,6-Diaminoheptanedioate <=> ADP + Orthophosphate + UDP-N-acetylmuramoyl-L-alanyl-gamma-D-glutamyl-meso-2,6-diaminopimelate (R02788, EC 6.3.2.13). Catalysed by UDP-N-acetylmuramoyl-L-alanyl-D-glutamate--2,6-diaminopimelate ligase: QPC17_03355.
* UDP-N-acetylmuramoyl-L-alanyl-gamma-D-glutamyl-meso-2,6-diaminopimelate => UDP-N-acetylmuramoyl-L-alanyl-D-glutamyl-6-carboxy-L-lysyl-D-alanyl-D-alanine. ATP + UDP-N-acetylmuramoyl-L-alanyl-gamma-D-glutamyl-meso-2,6-diaminopimelate + D-Alanyl-D-alanine <=> ADP + Orthophosphate + UDP-N-acetylmuramoyl-L-alanyl-D-glutamyl-6-carboxy-L-lysyl-D-alanyl-D-alanine (R04617, EC 6.3.2.10). Catalysed by UDP-N-acetylmuramoyl-tripeptide--D-alanyl-D-alanine ligase: murF (QPC17_03360).
* L-Homoserine <=> L-Aspartate 4-semialdehyde. L-Homoserine + NAD+ <=> L-Aspartate 4-semialdehyde + NADH + H+ (R01773, EC 1.1.1.3). Catalysed by homoserine dehydrogenase: QPC17_06810.
* L-Homoserine <=> L-Aspartate 4-semialdehyde. L-Homoserine + NADP+ <=> L-Aspartate 4-semialdehyde + NADPH + H+ (R01775, EC 1.1.1.3). Catalysed by homoserine dehydrogenase: QPC17_06810.

## Compounds on the reference map, across all species
Acetyl-CoA; 2-Oxoglutarate; L-Lysine; L-Aspartate; L-Homoserine; 2-Oxoadipate; L-Aspartate 4-semialdehyde; N6-(L-1,3-Dicarboxypropyl)-L-lysine; LL-2,6-Diaminoheptanedioate; meso-2,6-Diaminoheptanedioate; L-2-Aminoadipate; (R)-2-Hydroxybutane-1,2,4-tricarboxylate; 4-Phospho-L-aspartate; L-2-Amino-6-oxoheptanedioate; 2,3,4,5-Tetrahydrodipicolinate; (Z)-But-1-ene-1,2,4-tricarboxylate; L-2-Aminoadipate 6-semialdehyde; N6-Acetyl-LL-2,6-diaminoheptanedioate; N-Succinyl-LL-2,6-diaminoheptanedioate; N-Succinyl-2-L-amino-6-oxoheptanedioate; UDP-N-acetylmuramoyl-L-alanyl-gamma-D-glutamyl-meso-2,6-diaminopimelate; UDP-N-acetylmuramoyl-L-alanyl-D-glutamyl-6-carboxy-L-lysyl-D-alanyl-D-alanine; alpha-Aminoadipoyl-S-acyl enzyme; N-Acetyl-L-2-amino-6-oxopimelate; L-2-Aminoadipate adenylate; Homoisocitrate; L-Pyrrolysine; LysW-gamma-L-alpha-aminoadipate; LysW-gamma-L-alpha-aminoadipyl 6-phosphate; LysW-gamma-L-alpha-aminoadipate 6-semialdehyde; LysW-gamma-L-lysine; (2S,4S)-4-Hydroxy-2,3,4,5-tetrahydrodipicolinate; (2R,3R)-3-Methylornithine; (2R,3R)-3-Methylornithinyl-N6-lysine; (2R,3R)-3-Methylglutamyl-5-semialdehyde-N6-lysine

## Modules complete in this genome
* Lysine biosynthesis, DAP dehydrogenase pathway, aspartate => lysine (M00526)

## Related pathways
* Glycolysis / Gluconeogenesis; Citrate cycle (TCA cycle); Alanine, aspartate and glutamate metabolism; Glycine, serine and threonine metabolism; Peptidoglycan biosynthesis; Pyruvate metabolism
